Organism: Corynebacterium pollutisoli. Proteins placed by automatic annotation (unreviewed entries).

Sub-pathway: UMP from uracil
Step 1 of 1: uracil phosphoribosyltransferase (EC 2.4.2.9). Genes: upp (SAMN06295981_1401, A0A1X7JBL5)
  UMP + diphosphate = 5-phospho-alpha-D-ribose 1-diphosphate + uracil [RHEA:13017]

Pathway: UMP biosynthesis via salvage pathway (pyrimidine metabolism) in Corynebacterium pollutisoli.
